UDP-alpha-D-glucuronate biosynthesis in Bradyrhizobium cajani

Class: Nucleotide-sugar biosynthesis. Proteins placed by automatic annotation (unreviewed entries).

Sub-pathway: UDP-alpha-D-glucuronate from UDP-alpha-D-glucose
Step 1 of 1: UDP-glucose 6-dehydrogenase (EC 1.1.1.22). Genes: GPL20_38500 (A0A844TI02)
  UDP-alpha-D-glucose + 2 NAD(+) + H2O = UDP-alpha-D-glucuronate + 2 NADH + 3 H(+) [RHEA:23596]
